Butanoate metabolism in Exiguobacterium sp. (strain ATCC BAA-1283 / AT1b)
Subsystem of Path2Models BMID000000141857, a genome-scale metabolic model of Exiguobacterium sp. (strain ATCC BAA-1283 / AT1b). It holds 20 reactions and 26 genes.
The model assigns no subsystems; reactions are grouped by the KEGG pathway of their KEGG reaction, so a group may be only a fragment of its pathway. Arrows are two-way because the pipeline did not curate directions.

1. Butanoyl-CoA:oxygen 2-oxidoreductase, EC 1.3.3.6, 1.3.8.1, 1.3.8.7, 1.3.99.-, 1.3.99.2, 1.3.99.3
   H(+) + crotonoyl-CoA(4-) + FADH2 ⇌ H(+) + butanoyl-CoA + FAD  (intracellular)
   Genes: EAT1b_0815

2. Butanoyl-CoA:(acceptor) 2,3-oxidoreductase, EC 1.3.1.44, 1.3.8.1, 1.3.99.2
   H(+) + NADH(2-) + crotonoyl-CoA(4-) ⇌ butanoyl-CoA + NAD(+)  (intracellular)
   Genes: EAT1b_0815

3. butanoyl-CoA:phosphate butanoyltransferase, EC 2.3.1.19
   CoA + butanoyl phosphate(2-) ⇌ butanoyl-CoA + phosphate  (intracellular)
   Genes: EAT1b_0511 or MetaCyc_GI4R_513_MONOMER

4. butanal:NAD+ oxidoreductase (CoA-acylating), EC 1.2.1.10, 1.2.1.57
   H(+) + NADH(2-) + butanoyl-CoA ⇌ butanal + CoA + NAD(+)  (intracellular)
   Genes: EAT1b_0155

5. R03544, EC 1.1.1.-
   H(+) + NADH(2-) + butanal ⇌ butan-1-ol + NAD(+)  (intracellular)
   Genes: EAT1b_0747

6. R03545, EC 1.1.1.-
   H(+) + butanal + NADPH ⇌ butan-1-ol + NADP(+)  (intracellular)
   Genes: EAT1b_0747

7. Succinate-semialdehyde:NADP+ oxidoreductase, EC 1.2.1.16, 1.2.1.79
   2 H(+) + succinate(2-) + NADPH ⇌ 4-oxobutanoate + H2O + NADP(+)  (intracellular)
   Genes: EAT1b_1461

8. (S)-3-Hydroxybutanoyl-CoA:NADP+ oxidoreductase, EC 1.1.1.157, 1.1.1.35
   H(+) + acetoacetyl-CoA(4-) + NADPH ⇌ (S)-3-hydroxybutanoyl-CoA(4-) + NADP(+)  (intracellular)
   Genes: EAT1b_0817

9. (S)-3-Hydroxybutanoyl-CoA:NAD+ oxidoreductase, EC 1.1.1.157, 1.1.1.211, 1.1.1.35
   H(+) + NADH(2-) + acetoacetyl-CoA(4-) ⇌ (S)-3-hydroxybutanoyl-CoA(4-) + NAD(+)  (intracellular)
   Genes: EAT1b_0817

10. (S)-3-Hydroxybutanoyl-CoA hydro-lyase, EC 4.2.1.-, 4.2.1.116, 4.2.1.17, 4.2.1.55
   H2O + crotonoyl-CoA(4-) ⇌ (S)-3-hydroxybutanoyl-CoA(4-)  (intracellular)
   Genes: MetaCyc_GI4R_2595_MONOMER

11. Succinate-semialdehyde:NAD+ oxidoreductase, EC 1.2.1.16, 1.2.1.24
   2 H(+) + NADH(2-) + succinate(2-) ⇌ 4-oxobutanoate + H2O + NAD(+)  (intracellular)
   Genes: EAT1b_1461 or MetaCyc_GI4R_1467_MONOMER

12. (R)-3-Hydroxybutanoate:NAD+ oxidoreductase, EC 1.1.1.30
   (R)-3-hydroxybutanoate + NAD(+) ⇌ H(+) + NADH(2-) + acetoacetate  (intracellular)
   Genes: EAT1b_0231 or MetaCyc_GI4R_232_MONOMER

13. 4-aminobutanoate:2-oxoglutarate aminotransferase, EC 2.6.1.19
   4-oxobutanoate + L-glutamate ⇌ 4-aminobutanoate + 2-oxoglutarate  (intracellular)
   Genes: MetaCyc_GI4R_2353_MONOMER

14. butanal:NADP+ oxidoreductase (CoA-acylating), EC 1.2.1.10, 1.2.1.57
   H(+) + butanoyl-CoA + NADPH ⇌ butanal + CoA + NADP(+)  (intracellular)
   Genes: MetaCyc_GI4R_155_MONOMER

15. Butanoyl-CoA:acetate CoA-transferase, EC 2.8.3.8
   acetyl-CoA(4-) + butyrate ⇌ butanoyl-CoA + acetate  (intracellular)

16. ATP:butanoate 1-phosphotransferase, EC 2.7.2.7
   ATP + butyrate ⇌ butanoyl phosphate(2-) + ADP  (intracellular)
   Genes: EAT1b_0509 or MetaCyc_GI4R_511_MONOMER

17. Succinate:ubiquinone oxidoreductase, EC 1.3.5.1
   succinate(2-) + Ubiquinone ⇌ Ubiquinol + fumarate(2-)  (intracellular)
   Genes: EAT1b_2627 or EAT1b_2628 or EAT1b_2629

18. (3R)-3-Hydroxybutanoyl-CoA hydro-lyase, EC 1.1.1.36, 4.2.1.55
   H2O + crotonoyl-CoA(4-) ⇌ (R)-3-hydroxybutanoyl-CoA(4-)  (intracellular)
   Genes: MetaCyc_GI4R_2451_MONOMER

19. Acetyl-CoA:formate C-acetyltransferase, EC 1.97.1.4, 2.3.1.54
   CoA + pyruvate ⇌ acetyl-CoA(4-) + formate  (intracellular)
   Genes: EAT1b_2350 or EAT1b_0508 or EAT1b_2785 or EAT1b_2786 or EAT1b_2787 or EAT1b_2788 or MetaCyc_GI4R_2429_MONOMER

20. pyruvate:ferredoxin 2-oxidoreductase (CoA-acetylating), EC 1.2.7.-, 1.2.7.1
   H(+) + CO(2) + reduced ferredoxin + acetyl-CoA(4-) ⇌ CoA + oxidized ferredoxin + pyruvate  (intracellular)
   Genes: EAT1b_0508 or EAT1b_2350 or EAT1b_2785 or EAT1b_2786 or EAT1b_2787 or EAT1b_2788

Genes: EAT1b_0815, EAT1b_0817, EAT1b_1461, MetaCyc_GI4R_1467_MONOMER, EAT1b_2350, EAT1b_0508, EAT1b_2785, EAT1b_2786, EAT1b_2787, EAT1b_2788, MetaCyc_GI4R_2429_MONOMER, EAT1b_0231, MetaCyc_GI4R_232_MONOMER, EAT1b_0511, MetaCyc_GI4R_513_MONOMER, EAT1b_0155, EAT1b_0747, EAT1b_0509, MetaCyc_GI4R_511_MONOMER, EAT1b_2627, EAT1b_2628, EAT1b_2629, MetaCyc_GI4R_155_MONOMER, MetaCyc_GI4R_2595_MONOMER, MetaCyc_GI4R_2353_MONOMER, MetaCyc_GI4R_2451_MONOMER